Erythritol degradation in Roseovarius nubinhibens ISM

Class: Carbohydrate metabolism. Proteins placed by automatic annotation (unreviewed entries).

Member: L-erythrulose-1-phosphate isomerase (EC 5.3.1.33). Genes: tpiA (ISM_15455, A3SP85)
  L-erythrulose 1-phosphate = D-erythrulose 4-phosphate [RHEA:49588]
